# DNA replication - Mycobacterium haemophilum
KEGG pathway mhad03030
Organism: Mycobacterium haemophilum (Prokaryotes > Bacteria > Actinomycetota > Mycobacterium)
The steps and any description are KEGG's general ones. This genome's genes are matched to them by orthology.
Class: Genetic Information Processing > Replication and repair

[Genes]
B586_03695: DNA polymerase III subunit epsilon [K02342; EC 2.7.7.7]
B586_12910: DNA polymerase III subunit alpha [K02337; EC 2.7.7.7]
B586_03645: DNA polymerase III subunit gamma/tau [K02343; EC 2.7.7.7]
B586_04135: DNA polymerase III subunit delta' [K02341; EC 2.7.7.7]
B586_09080: DNA polymerase III subunit delta [K02340; EC 2.7.7.7]
B586_02555: DNA polymerase III subunit beta [K02338; EC 2.7.7.7]
B586_02180: replicative DNA helicase [K02314; EC 5.6.2.3]
B586_09370: DNA primase [K02316; EC 2.7.7.101]
B586_02200: single-stranded DNA-binding protein [K03111]
B586_08740: hypothetical protein [K03111]
B586_10000: acid phosphatase [K22316; EC 3.1.26.4, 3.1.3.73]
B586_15360: ribonuclease HII [K03470; EC 3.1.26.4]
B586_12640: DNA polymerase I [K02335; EC 2.7.7.7]
B586_15750: aromatic ring-opening dioxygenase LigA [K01972; EC 6.5.1.2]
